Pathway: Phenylalanine, tyrosine and tryptophan biosynthesis - Streptomyces qinzhouensis
KEGG pathway sqz00400
Organism: Streptomyces qinzhouensis (Prokaryotes > Bacteria > Actinomycetota > Streptomyces)
Genes are placed on KEGG's reference pathway by orthology. The organism may not use every step.
Class: Metabolism > Amino acid metabolism

## Shikimate pathway, phosphoenolpyruvate + erythrose-4P => chorismate (module M00022, partly present)
1) Phosphoenolpyruvate + D-Erythrose 4-phosphate => 2-Dehydro-3-deoxy-D-arabino-heptonate 7-phosphate. Phosphoenolpyruvate + D-Erythrose 4-phosphate + H2O <=> 2-Dehydro-3-deoxy-D-arabino-heptonate 7-phosphate + Orthophosphate (R01826, EC 2.5.1.54). Catalysed by 3-deoxy-7-phosphoheptulonate synthase: FQU76_00250, FQU76_07180, FQU76_33490.
2) 2-Dehydro-3-deoxy-D-arabino-heptonate 7-phosphate => 3-Dehydroquinate. 2-Dehydro-3-deoxy-D-arabino-heptonate 7-phosphate <=> 3-Dehydroquinate + Orthophosphate (R03083, EC 4.2.3.4). Catalysed by 3-dehydroquinate synthase: FQU76_04235.
3) 3-Dehydroquinate <=> 3-Dehydroshikimate. 3-Dehydroquinate <=> 3-Dehydroshikimate + H2O (R03084, EC 4.2.1.10). Catalysed by 3-dehydroquinate dehydratase II: aroQ (FQU76_04230).
4) 3-Dehydroshikimate <=> Shikimate. Reaction R02413. No gene is listed for this step.
5) Shikimate => Shikimate 3-phosphate. ATP + Shikimate <=> ADP + Shikimate 3-phosphate (R02412, EC 2.7.1.71). Catalysed by shikimate kinase: FQU76_04240.
6) Shikimate 3-phosphate <=> 5-O-(1-Carboxyvinyl)-3-phosphoshikimate. Phosphoenolpyruvate + Shikimate 3-phosphate <=> Orthophosphate + 5-O-(1-Carboxyvinyl)-3-phosphoshikimate (R03460, EC 2.5.1.19). Catalysed by 3-phosphoshikimate 1-carboxyvinyltransferase: aroA (FQU76_23175).
7) 5-O-(1-Carboxyvinyl)-3-phosphoshikimate => Chorismate. 5-O-(1-Carboxyvinyl)-3-phosphoshikimate <=> Chorismate + Orthophosphate (R01714, EC 4.2.3.5). Catalysed by chorismate synthase: aroC (FQU76_04245).

## Tryptophan biosynthesis, chorismate => tryptophan (module M00023, partly present)
1) Chorismate => Anthranilate. Chorismate + Ammonia <=> Anthranilate + Pyruvate + H2O (R00985, EC 4.1.3.27). Catalysed by anthranilate synthase component I: FQU76_06830. Alternatively: Chorismate + L-Glutamine <=> Anthranilate + Pyruvate + L-Glutamate (R00986, EC 4.1.3.27). Catalysed by anthranilate synthase component I: FQU76_06830.
2) Anthranilate <=> N-(5-Phospho-D-ribosyl)anthranilate. N-(5-Phospho-D-ribosyl)anthranilate + Diphosphate <=> Anthranilate + 5-Phospho-alpha-D-ribose 1-diphosphate (R01073, EC 2.4.2.18). Catalysed by anthranilate phosphoribosyltransferase: FQU76_00500, trpD (FQU76_07335), FQU76_33240.
3) N-(5-Phospho-D-ribosyl)anthranilate <=> 1-(2-Carboxyphenylamino)-1-deoxy-D-ribulose 5-phosphate (R03509, EC 5.3.1.24). Catalysed by phosphoribosylanthranilate isomerase: FQU76_00520, FQU76_33220; phosphoribosyl isomerase A: priA (FQU76_06850).
4) 1-(2-Carboxyphenylamino)-1-deoxy-D-ribulose 5-phosphate <=> Indoleglycerol phosphate. 1-(2-Carboxyphenylamino)-1-deoxy-D-ribulose 5-phosphate <=> Indoleglycerol phosphate + CO2 + H2O (R03508, EC 4.1.1.48). Catalysed by indole-3-glycerol phosphate synthase: FQU76_00525, trpC (FQU76_06810), FQU76_33215.
5) Indoleglycerol phosphate <=> L-Tryptophan. L-Serine + Indoleglycerol phosphate <=> L-Tryptophan + D-Glyceraldehyde 3-phosphate + H2O (R02722, EC 4.2.1.20). Catalysed by tryptophan synthase alpha chain: trpA (FQU76_00505), FQU76_06795, trpA (FQU76_33235); tryptophan synthase beta chain: trpB (FQU76_06800).

## Phenylalanine biosynthesis, chorismate => phenylpyruvate => phenylalanine (module M00024, partly present)
1) Chorismate <=> Prephenate (R01715, EC 5.4.99.5). Catalysed by chorismate mutase: FQU76_06635; chorismate mutase: FQU76_14195, FQU76_21110, FQU76_30600; chorismate mutase: aroH (FQU76_05500).
2) Prephenate => Phenylpyruvate. Prephenate <=> Phenylpyruvate + H2O + CO2 (R01373, EC 4.2.1.51). Catalysed by prephenate dehydratase: pheA (FQU76_16100).
3) Phenylpyruvate <=> L-Phenylalanine. L-Phenylalanine + 2-Oxoglutarate <=> Phenylpyruvate + L-Glutamate (R00694, EC 2.6.1.1, 2.6.1.9). Catalysed by aspartate aminotransferase: FQU76_00410, FQU76_20505, FQU76_33330; histidinol-phosphate aminotransferase: FQU76_06000, FQU76_06865, hisC (FQU76_16190).

## Tyrosine biosynthesis, chorismate => HPP => tyrosine (module M00025, partly present)
1) Chorismate <=> Prephenate. Reaction R01715 (FQU76_06635, FQU76_14195, FQU76_21110, FQU76_30600, aroH), as in step 1 of module M00024.
2) Prephenate <=> 3-(4-Hydroxyphenyl)pyruvate. Prephenate + NAD+ <=> 3-(4-Hydroxyphenyl)pyruvate + CO2 + NADH + H+ (R01728, EC 1.3.1.12). Catalysed by prephenate dehydrogenase: FQU76_05495.
3) 3-(4-Hydroxyphenyl)pyruvate <=> L-Tyrosine. L-Tyrosine + 2-Oxoglutarate <=> 3-(4-Hydroxyphenyl)pyruvate + L-Glutamate (R00734, EC 2.6.1.1, 2.6.1.9). Catalysed by aspartate aminotransferase: FQU76_00410, FQU76_20505, FQU76_33330; histidinol-phosphate aminotransferase: FQU76_06000, FQU76_06865, hisC.

## Further reactions
  L-Arogenate => L-Phenylalanine. L-Arogenate <=> L-Phenylalanine + H2O + CO2 (R00691, EC 4.2.1.51). Catalysed by prephenate dehydratase: pheA.
  Chorismate => (4R,5R)-4,5-Dihydroxycyclohexa-1(6),2-diene-1-carboxylate. Chorismate + H2O <=> (4R,5R)-4,5-Dihydroxycyclohexa-1(6),2-diene-1-carboxylate + Pyruvate (R10583, EC 3.3.2.13). Catalysed by chorismatase: FQU76_32190.
  Indoleglycerol phosphate <=> Indole. Indoleglycerol phosphate <=> Indole + D-Glyceraldehyde 3-phosphate (R02340, EC 4.2.1.20). Catalysed by tryptophan synthase alpha chain: trpA, FQU76_06795; tryptophan synthase beta chain: trpB.
  Indole => L-Tryptophan. L-Serine + Indole <=> L-Tryptophan + H2O (R00674, EC 4.2.1.20). Catalysed by tryptophan synthase alpha chain: trpA, FQU76_06795; tryptophan synthase beta chain: trpB.
